# Histidine metabolism - Zootermopsis nevadensis (dampwood termite)
KEGG pathway zne00340
Organism: Zootermopsis nevadensis (dampwood termite) (Eukaryotes > Animals > Insects > other Insecta)
Derived from the reference map by orthology, which does not show that the pathway is active here.
Class: Metabolism > Amino acid metabolism

Histidine degradation, histidine => N-formiminoglutamate => glutamate (module M00045, complete in this genome):
1) L-Histidine => Urocanate. L-Histidine <=> Urocanate + Ammonia (R01168, EC 4.3.1.3). Catalysed by histidine ammonia-lyase: 110833020.
2) Urocanate => 4-Imidazolone-5-propanoate. 4-Imidazolone-5-propanoate <=> Urocanate + H2O (R02914, EC 4.2.1.49). Catalysed by urocanate hydratase: 110840812.
3) 4-Imidazolone-5-propanoate => N-Formimino-L-glutamate. 4-Imidazolone-5-propanoate + H2O <=> N-Formimino-L-glutamate (R02288, EC 3.5.2.7). Catalysed by imidazolonepropionase: 110831926.
4) N-Formimino-L-glutamate => N-Formyl-L-glutamate. Reaction R02286. No gene is listed for this step.
5) N-Formyl-L-glutamate => L-Glutamate. Reaction R00525. No gene is listed for this step.
  Alternative to steps 4-5: N-Formimino-L-glutamate <=> L-Glutamate. 5-Formiminotetrahydrofolate + L-Glutamate <=> Tetrahydrofolate + N-Formimino-L-glutamate (R02287, EC 2.1.2.5). Catalysed by glutamate formiminotransferase / formiminotetrahydrofolate cyclodeaminase: 110837014.

Further reactions:
  Imidazole-4-acetaldehyde => Imidazole-4-acetate. Imidazole-4-acetaldehyde + NAD+ + H2O <=> Imidazole-4-acetate + NADH + H+ (R04065, EC 1.2.1.3). Catalysed by aldehyde dehydrogenase (NAD+): 110838054, Aldh (110836489), 110826585, 110838041; aldehyde dehydrogenase family 7 member A1: Aldh7A1 (110841255).
  Carnosine => L-Histidine. Carnosine + H2O <=> beta-Alanine + L-Histidine (R01166, EC 3.4.13.18). Catalysed by cytosolic nonspecific dipeptidase: Cndp2 (110827434).
  L-Histidine => Histamine. L-Histidine <=> Histamine + CO2 (R01167, EC 4.1.1.22). Catalysed by histidine decarboxylase: Hdc (110836139).
  N-Methylhistamine => Methylimidazole acetaldehyde. N-Methylhistamine + H2O + Oxygen <=> Methylimidazole acetaldehyde + Ammonia + Hydrogen peroxide (R04674, EC 1.4.3.4). Catalysed by monoamine oxidase: 110831984, shps (110838961).
  Carnosine => beta-Alanyl-N(pi)-methyl-L-histidine. S-Adenosyl-L-methionine + Carnosine <=> S-Adenosyl-L-homocysteine + beta-Alanyl-N(pi)-methyl-L-histidine (R02144, EC 2.1.1.22). Catalysed by carnosine N-methyltransferase: 110829899.

Modules complete in this genome:
  Histidine degradation, histidine => N-formiminoglutamate => glutamate (M00045)
